L-lysine degradation via saccharopine pathway in Chromatium okenii

Class: Amino-acid degradation. Proteins placed by automatic annotation (unreviewed entries).

Sub-pathway: glutaryl-CoA from L-lysine
Step 6 of 6: dihydrolipoyllysine-residue succinyltransferase (EC 2.3.1.61). Genes: CXB77_06890 (A0A2S7XSU9)
  N(6)-[(R)-dihydrolipoyl]-L-lysyl-[protein] + succinyl-CoA = N(6)-[(R)-S(8)-succinyldihydrolipoyl]-L-lysyl-[protein] + CoA [RHEA:15213]
